# il20rb
Organism: Xenopus tropicalis

Ligands in cell-cell communication lists:
- il20: listed by ConnectomeDB2025; inferred from the human pair; PMID 11163236, 11564763, 12351624, 14580208